Cornified envelope formation - Gekko japonicus (Schlegel's Japanese gecko)
KEGG pathway gja04382
Organism: Gekko japonicus (Schlegel's Japanese gecko) (Eukaryotes > Animals > Reptiles > Squamata)
Derived from the reference map by orthology, which does not show that the pathway is active here.
Class: Organismal Systems > Development and regeneration

[Interactions and regulation (reference wiring, genes placed by orthology)]
- Ultra-long-chain omega-hydroxy fatty acid binds the complex of 107125610 [KRT2] + DSG2/107113253 [DSG4].

[Genes]
- SPTLC1 (107109927): serine palmitoyltransferase long chain base subunit 1 [K00654; EC 2.3.1.50]
- 107112039: serine palmitoyltransferase 3-like [K00654; EC 2.3.1.50]
- SPTLC2 (107116452): serine palmitoyltransferase long chain base subunit 2 [K00654; EC 2.3.1.50]
- UGCG (107118996): UDP-glucose ceramide glucosyltransferase [K00720; EC 2.4.1.80]
- 107112643: glucosylceramidase-like [K01201; EC 3.2.1.45]
- GBA1 (107117085): glucosylceramidase beta [K01201; EC 3.2.1.45]
- 107117089: glucosylceramidase-like [K01201; EC 3.2.1.45]
- FURIN (107109710): furin, paired basic amino acid cleaving enzyme [K01349; EC 3.4.21.75]
- CAPN1 (107111051): calpain 1 [K01367; EC 3.4.22.52]
- CAPN11 (107115263): calpain 11 [K01367; EC 3.4.22.52]
- BLMH (107119546): bleomycin hydrolase [K01372; EC 3.4.22.40]
- 107111585: protein-arginine deiminase type-3-like [K01481; EC 3.5.3.15]
- 107111586: protein-arginine deiminase type-1-like [K01481; EC 3.5.3.15]
- 107111609: protein-arginine deiminase type-3-like [K01481; EC 3.5.3.15]
- PADI2 (107111629): peptidyl arginine deiminase 2 [K01481; EC 3.5.3.15]
- HAL (107114696): histidine ammonia-lyase [K01745; EC 4.3.1.3]
- PPP2R1A (107124393): protein phosphatase 2 scaffold subunit Aalpha [K03456]
- PPP2R2D (107108836): protein phosphatase 2 regulatory subunit Bdelta [K04354]
- PPP2R2B (107112470): protein phosphatase 2 regulatory subunit Bbeta [K04354]
- PPP2R2C (107121378): protein phosphatase 2 regulatory subunit Bgamma [K04354]
- PPP2R2A (107126265): protein phosphatase 2 regulatory subunit Balpha [K04354]
- 107110575: serine/threonine-protein phosphatase 2A catalytic subunit alpha isoform [K04382; EC 3.1.3.16]
- PPP2CA (107125982): protein phosphatase 2 catalytic subunit alpha [K04382; EC 3.1.3.16]
- KDSR (107108137): 3-ketodihydrosphingosine reductase [K04708; EC 1.1.1.102]
- 107115825: 3-ketodihydrosphingosine reductase-like [K04708; EC 1.1.1.102]
- TGM1 (107106256): transglutaminase 1 [K05619; EC 2.3.2.13]
- 107108044: protein-glutamine gamma-glutamyltransferase E-like [K05620; EC 2.3.2.13]
- 107108039: protein-glutamine gamma-glutamyltransferase 5-like [K05622; EC 2.3.2.13]
- 107108048: protein-glutamine gamma-glutamyltransferase 5-like [K05622; EC 2.3.2.13]
- ABCA12 (107121184): ATP binding cassette subfamily A member 12 [K05646]
- TJP1 (107117388): tight junction protein 1 [K05701]
- 107109048: claudin-8-like [K06087]
- CLDN12 (107114721): claudin 12 [K06087]
- CLDN5 (107115247): claudin 5 [K06087]
- CLDN10 (107115428): claudin 10 [K06087]
- 107116686: claudin-16-like [K06087]
- CLDN7 (107118087): claudin 7 [K06087]
- 107123668: putative claudin-24 [K06087]
- CLDN1 (107123824): claudin 1 [K06087]
- 107106651: occludin [K06088]
- OCLN (107112780): occludin [K06088]
- 107109155: collagen type IV alpha [K06237]
- COL4A2 (107113382): collagen type IV alpha 2 chain [K06237]
- COL4A5 (107114009): collagen type IV alpha 5 chain [K06237]
- COL4A3 (107115995): collagen type IV alpha 3 chain [K06237]
- COL4A4 (107115996): collagen type IV alpha 4 chain [K06237]
- 107120742: collagen type IV alpha [K06237]
- LAMA3 (107118414): laminin subunit alpha 3 [K06240]
- LAMA5 (107122549): laminin subunit alpha 5 [K06240]
- LAMB3 (107108297): laminin subunit beta 3 [K06244]
- 107112886: laminin, gamma 2 [K06246]
- ITGA6 (107107039): integrin subunit alpha 6 [K06485]
- ITGB4 (107113186): integrin subunit beta 4 [K06525]
- DSG2 (107113255): desmoglein 2 [K07597]
- 107113253: desmoglein 4 [K07599]
- COL17A1 (107117934): collagen type XVII alpha [K07603]
- 107107330: keratin, type I cytoskeletal 14-like [K07604]
- 107107336: keratin, type I cytoskeletal 12-like [K07604]
- 107125610: keratin, type II cytoskeletal 5-like [K07605]
- 107119119: prostasin [K08664; EC 3.4.21.-]
- PRSS8 (107120004): prostasin [K08664; EC 3.4.21.-]
- ST14 (107114358): suppression of tumorigenicity 14 [K08670; EC 3.4.21.109]
- PCSK6 (107116098): proprotein convertase subtilisin/kexin type 6 [K08672; EC 3.4.21.-]
- EPHX2 (107118053): epoxide hydrolase 2 [K08726; EC 3.3.2.10, 3.1.3.76]
- 107114857: long-chain fatty acid transport protein 1-like [K08745; EC 6.2.1.-]
- 107124882: long-chain fatty acid transport protein 4-like [K08745; EC 6.2.1.-]
- JUP (107113965): junction plakoglobin [K10056]
- ELOVL1 (107106450): ELOVL fatty acid elongase 1 [K10247; EC 2.3.1.199]
- ELOVL4 (107121888): ELOVL fatty acid elongase 4 [K10249; EC 2.3.1.199]
- DSP (107121267): desmoplakin [K10381]
- EVPL (107113189): envoplakin [K10383]
- PPL (107117317): periplakin [K10386]
- 107124950: periplakin [K10386]
- PLEC (107115290): plectin [K10388]
- PPP2R3B (107110228): protein phosphatase 2 regulatory subunit B''beta [K11583]
- PPP2R3C (107114806): protein phosphatase 2 regulatory subunit B''gamma [K11583]
- PPP2R3A (107123594): protein phosphatase 2 regulatory subunit B''alpha [K11583]
- PPP2R5B (107110121): protein phosphatase 2 regulatory subunit B'beta [K11584]
- PPP2R5C (107116652): protein phosphatase 2 regulatory subunit B'gamma [K11584]
- PPP2R5D (107123087): protein phosphatase 2 regulatory subunit B'delta [K11584]
- PPP2R5A (107124204): protein phosphatase 2 regulatory subunit B'alpha [K11584]
- PPP2R5E (107124785): protein phosphatase 2 regulatory subunit B'epsilon [K11584]
- PKP2 (107111846): plakophilin 2 [K12642]
- ABHD5 (107111496): abhydrolase domain containing 5 [K13699; EC 2.3.1.51]
- PNPLA1 (107110977): patatin like phospholipase domain containing 1 [K16813; EC 2.3.1.296]
- GBA2 (107114254): glucosylceramidase beta 2 [K17108; EC 3.2.1.45]
- S100A10 (107126259): S100 calcium binding protein A10 [K17274]
- 107105430: cytochrome P450 4F22 [K17731; EC 1.14.14.177]
- 107115224: hydroperoxide isomerase ALOXE3-like [K18684; EC 4.2.1.152, 5.4.4.7]
- 107115250: hydroperoxide isomerase ALOXE3-like [K18684; EC 4.2.1.152, 5.4.4.7]
- 107120726: hydroperoxide isomerase ALOXE3-like [K18684; EC 4.2.1.152, 5.4.4.7]
- 107120728: hydroperoxide isomerase ALOXE3-like [K18684; EC 4.2.1.152, 5.4.4.7]
- 107109066: protein S100-A12-like [K21128]
- 107109067: protein S100-A12-like [K21128]
- 107109068: protein S100-A12-like [K21128]
- 107112910: protein S100-A12-like [K21128]
- 107118743: epoxide hydrolase 3-like [K22368; EC 3.3.2.10]
- S100A1 (107110893): S100 calcium binding protein A1 [K23758]
- 107110884: protein S100-A3-like [K23760]
- 107125807: protein S100-A5-like [K23762]
- 107110256: protein S100-A6-like [K23764]
- 107125625: protein S100-A6-like [K23764]
- 107125805: protein S100-A6 [K23764]
- 107125806: protein S100-A6-like [K23764]
- S100A13 (107110898): S100 calcium binding protein A13 [K23765]
- 107126261: protein S100-A11-like [K23765]
- S100A14 (107110883): S100 calcium binding protein A14 [K23767]
- 107110891: protein S100-A16-like [K23768]
- 107110894: protein S100-A16-like [K23768]
- 107107422: ceramide synthase 3-like [K24622; EC 2.3.1.297, 2.3.1.298]
- 107122786: kazrin [K28344]
- PKP3 (107118384): plakophilin 3 [K28841]
